# Caldifermentibacillus hisashii FSL K6-2747

Carbohydrate-active enzymes of this genome, by CAZy family (locus or protein name [GenBank protein]).
Taxonomy ID: 996558
Lineage: cellular organisms; Bacteria; Bacillati; Bacillota; Bacilli; Caryophanales; Bacillaceae; Caldifermentibacillus
Glycoside Hydrolases (GH) in 32 proteins; GlycosylTransferases (GT) in 29 proteins; Carbohydrate Esterases (CE) in 4 proteins; Carbohydrate-Binding Modules (CBM) in 13 proteins

GH1 (2): NSQ45_15160 [XDL79109.1]; NSQ45_16495 [XDL79359.1]
GH2 (1): NSQ45_02505 [XDL80127.1]
GH4 (2): NSQ45_13045 [XDL78738.1]; NSQ45_09830 [XDL78148.1]
GH13 (3): NSQ45_00460 [XDL79767.1]; NSQ45_06340 [XDL80799.1]; NSQ45_17585 [XDL79571.1]
GH23 (1): NSQ45_06460 [XDL80823.1]
GH27 (1): NSQ45_02390 [XDL80104.1]
GH31 (2): NSQ45_02550 [XDL80136.1]; NSQ45_15050 [XDL79089.1]
GH32 (1): NSQ45_03885 [XDL81345.1]
GH36 (1): NSQ45_02510 [XDL80128.1]
GH38 (1): NSQ45_16675 [XDL79394.1]
GH43 (3): NSQ45_02370 [XDL80100.1]; NSQ45_02375 [XDL80101.1]; NSQ45_02400 [XDL80106.1]
GH51 (2): NSQ45_02385 [XDL80103.1]; NSQ45_02335 [XDL80094.1]
GH65 (3): NSQ45_17545 [XDL79564.1]; NSQ45_16145 [XDL79296.1]; NSQ45_00455 [XDL79766.1]
GH73 (1): NSQ45_16915 [XDL79441.1]
GH146 (1): NSQ45_02380 [XDL80102.1]
GH170 (2): NSQ45_13060 [XDL78740.1]; NSQ45_16370 [XDL79338.1]
GH172 (1): NSQ45_16755 [XDL79410.1]
GT2 (11): NSQ45_01490 [XDL79939.1]; NSQ45_17745 [XDL79601.1]; NSQ45_16820 [XDL79423.1]; NSQ45_16960 [XDL79450.1]; NSQ45_09710 [XDL78125.1]; NSQ45_16965 [XDL79451.1]; NSQ45_04655 [XDL80497.1]; NSQ45_16925 [XDL79443.1]; NSQ45_16980 [XDL79453.1]; NSQ45_06555 (fragment) [XDL80842.1]; NSQ45_16950 [XDL79448.1]
GT2+GT4+GT2 (1): NSQ45_15725 [XDL79216.1]
GT4 (5): NSQ45_16830 [XDL79425.1]; NSQ45_16815 [XDL79422.1]; NSQ45_09705 [XDL78124.1]; NSQ45_10805 (BshA) [XDL78325.1]; NSQ45_09695 [XDL78122.1]
GT8 (1): NSQ45_17805 [XDL79611.1]
GT28 (2): NSQ45_07695 (MurG) [XDL81053.1]; NSQ45_10350 [XDL78242.1]
GT51 (3): NSQ45_17440 [XDL79543.1]; NSQ45_13365 [XDL78796.1]; NSQ45_10735 [XDL78311.1]
GT119 (3): NSQ45_02630 [XDL80151.1]; NSQ45_07500 [XDL81017.1]; NSQ45_07690 (SpovE) [XDL81052.1]
GT130 (1): NSQ45_16990 [XDL79455.1]
GTnc (1): NSQ45_16940 [XDL79446.1]
CE4 (3): NSQ45_08365 [XDL81177.1]; NSQ45_04420 (PdaA) [XDL81348.1]; NSQ45_00905 (PdaB) [XDL79843.1]
CE9 (1): NSQ45_16170 (NagA) [XDL79301.1]
CBM34+GH13 (1): NSQ45_00430 [XDL79761.1]
CBM48+CBM48+GH13+CBM41+GH13 (1): NSQ45_04815 (PulA) [XDL80528.1]
CBM50 (6): NSQ45_07325 [XDL81373.1]; NSQ45_11060 [XDL78372.1]; NSQ45_11665 [XDL78482.1]; NSQ45_12590 [XDL78653.1]; NSQ45_18100 [XDL79661.1]; NSQ45_12370 (SafA) [XDL78611.1]
CBM50+CBM50 (1): NSQ45_16620 [XDL79383.1]
CBM50+CBM50+CBM50+CBM50 (1): NSQ45_07165 [XDL80953.1]
CBM50+CBM50+CBM50+GH18 (1): NSQ45_13235 [XDL78774.1]
CBM50+CBM50+GH18 (1): NSQ45_00105 [XDL79700.1]